Organism: Ceratophyllum demersum
Source: MapMan bin assignment (PLAZA 5.0)

Genes assigned to this bin (5):
CDE01G0104, CDE04G3288, CDE05G0423, CDE05G0699, CDE12G0714

MapMan bin: Vesicle trafficking > post-Golgi trafficking > target membrane fusion > membrane fusion complexes > Qa-type SNARE components > SYP2-group component
Identifier: 22.3.5.1.1.2
Parent bin: Vesicle trafficking > post-Golgi trafficking > target membrane fusion > membrane fusion complexes > Qa-type SNARE components
